A KEGG organism pathway
Organism: Streptomyces lydicus A02 (Prokaryotes > Bacteria > Actinomycetota > Streptomyces)
Projected from a reference pathway through KEGG orthologs, so not all of it need apply to this organism.

Genes
  T261_4656: DNA-directed RNA polymerase subunit beta [K03043; EC 2.7.7.6]
  T261_4657: DNA-directed RNA polymerase subunit beta [K03046; EC 2.7.7.6]
  T261_4693: DNA-directed RNA polymerase subunit alpha [K03040; EC 2.7.7.6]
  T261_6779: DNA-directed RNA polymerase subunit omega [K03060; EC 2.7.7.6]

This pathway is RNA polymerase - Streptomyces lydicus A02.
KEGG pathway sld03020
Class: Genetic Information Processing > Transcription
